Lelliottia_amnigena_S31_bc31_testmultiplegenomes (TheMEMOLab/SalmonMicrobialGenomeAtlas_SMGA): Reactions with no subsystem (part 4 of 5)
Organism: Lelliottia amnigena
377 reactions and 547 genes.

239. Phosphatidylserine syntase n C12 0 (R_rxn09205), EC 2.7.8.8
   L-Serine + CDP-1,2-didodecanoylglycerol => 2 H+ + CMP + Phosphatidylserine (didodecanoyl, n-C12:0)  (cytosol)
   Genes: Lelliottia_amnigena_S31_bc31__testmultiplegenomes.RAST.CDS.6628

240. Phosphatidylserine decarboxylase n C12 0 (R_rxn09197), EC 4.1.1.65
   2 H+ + Phosphatidylserine (didodecanoyl, n-C12:0) => CO2 + Phosphatidylethanolamine (didodecanoyl, n-C12:0)  (cytosol)
   Genes: Lelliottia_amnigena_S31_bc31__testmultiplegenomes.RAST.CDS.1531

241. Phosphatidylserine syntase n C14 0 (R_rxn09206), EC 2.7.8.8
   L-Serine + CDP-1,2-ditetradecanoylglycerol => 2 H+ + CMP + Phosphatidylserine (ditetradecanoyl, n-C14:0)  (cytosol)
   Genes: Lelliottia_amnigena_S31_bc31__testmultiplegenomes.RAST.CDS.6628

242. Phosphatidylserine decarboxylase n C14 0 (R_rxn09198), EC 4.1.1.65
   2 H+ + Phosphatidylserine (ditetradecanoyl, n-C14:0) => CO2 + Phosphatidylethanolamine (ditetradecanoyl, n-C14:0)  (cytosol)
   Genes: Lelliottia_amnigena_S31_bc31__testmultiplegenomes.RAST.CDS.1531

243. Phosphatidylserine syntase n C14 1 (R_rxn09207), EC 2.7.8.8
   L-Serine + CDP-1,2-ditetradec-7-enoylglycerol => 2 H+ + CMP + Phosphatidylserine (ditetradec-7-enoyl, n-C14:1)  (cytosol)
   Genes: Lelliottia_amnigena_S31_bc31__testmultiplegenomes.RAST.CDS.6628

244. Phosphatidylserine decarboxylase n C14 1 (R_rxn09199), EC 4.1.1.65
   2 H+ + Phosphatidylserine (ditetradec-7-enoyl, n-C14:1) => CO2 + Phosphatidylethanolamine (ditetradec-7-enoyl, n-C14:1)  (cytosol)
   Genes: Lelliottia_amnigena_S31_bc31__testmultiplegenomes.RAST.CDS.1531

245. Phosphatidylserine syntase n C16 0 (R_rxn09208), EC 2.7.8.8
   L-Serine + CDP-1,2-dihexadecanoylglycerol => 2 H+ + CMP + Phosphatidylserine (dihexadecanoyl, n-C16:0)  (cytosol)
   Genes: Lelliottia_amnigena_S31_bc31__testmultiplegenomes.RAST.CDS.6628

246. Phosphatidylserine decarboxylase n C16 0 (R_rxn09200), EC 4.1.1.65
   2 H+ + Phosphatidylserine (dihexadecanoyl, n-C16:0) => CO2 + Phosphatidylethanolamine (dihexadecanoyl, n-C16:0)  (cytosol)
   Genes: Lelliottia_amnigena_S31_bc31__testmultiplegenomes.RAST.CDS.1531

247. Phosphatidylserine syntase n C16 1 (R_rxn09209), EC 2.7.8.8
   L-Serine + CDP-1,2-dihexadec-9-enoylglycerol => 2 H+ + CMP + Phosphatidylserine (dihexadec-9-enoyl, n-C16:1)  (cytosol)
   Genes: Lelliottia_amnigena_S31_bc31__testmultiplegenomes.RAST.CDS.6628

248. Phosphatidylserine decarboxylase n C16 1 (R_rxn09201), EC 4.1.1.65
   2 H+ + Phosphatidylserine (dihexadec-9-enoyl, n-C16:1) => CO2 + Phosphatidylethanolamine (dihexadec-9enoyl, n-C16:1)  (cytosol)
   Genes: Lelliottia_amnigena_S31_bc31__testmultiplegenomes.RAST.CDS.1531

249. Phosphatidylserine syntase n C18 0 (R_rxn09210), EC 2.7.8.8
   L-Serine + CDP-1,2-dioctadecanoylglycerol => 2 H+ + CMP + Phosphatidylserine (dioctadecanoyl, n-C18:0)  (cytosol)
   Genes: Lelliottia_amnigena_S31_bc31__testmultiplegenomes.RAST.CDS.6628

250. Phosphatidylserine decarboxylase n C18 0 (R_rxn09202), EC 4.1.1.65
   2 H+ + Phosphatidylserine (dioctadecanoyl, n-C18:0) => CO2 + Phosphatidylethanolamine (dioctadecanoyl, n-C18:0)  (cytosol)
   Genes: Lelliottia_amnigena_S31_bc31__testmultiplegenomes.RAST.CDS.1531

251. isoheptadecanoyl CDPdiacylglycerol serine O phosphatidyltransferase (R_rxn10226), EC 2.7.8.8
   L-Serine + cdpdihpdecg => 2 H+ + CMP + psi17  (cytosol)
   Genes: Lelliottia_amnigena_S31_bc31__testmultiplegenomes.RAST.CDS.6628

252. isoheptadecanoyl phosphatidylserine decarboxylase (R_rxn10232), EC 4.1.1.65
   2 H+ + psi17 => CO2 + pei17  (cytosol)
   Genes: Lelliottia_amnigena_S31_bc31__testmultiplegenomes.RAST.CDS.1531

253. anteisoheptadecanoyl CDPdiacylglycerol serine O phosphatidyltransferase (R_rxn10227), EC 2.7.8.8
   L-Serine + cdpdaihpdecg => 2 H+ + CMP + psai17  (cytosol)
   Genes: Lelliottia_amnigena_S31_bc31__testmultiplegenomes.RAST.CDS.6628

254. anteisoheptadecanoyl phosphatidylserine decarboxylase (R_rxn10233), EC 4.1.1.65
   2 H+ + psai17 => CO2 + peai17  (cytosol)
   Genes: Lelliottia_amnigena_S31_bc31__testmultiplegenomes.RAST.CDS.1531

255. isotetradecanoyl CDPdiacylglycerol serine O phosphatidyltransferase (R_rxn10228), EC 2.7.8.8
   L-Serine + cdpditdecg => 2 H+ + CMP + psi14  (cytosol)
   Genes: Lelliottia_amnigena_S31_bc31__testmultiplegenomes.RAST.CDS.6628

256. isotetradecanoyl phosphatidylserine decarboxylase (R_rxn10234), EC 4.1.1.65
   2 H+ + psi14 => CO2 + pei14  (cytosol)
   Genes: Lelliottia_amnigena_S31_bc31__testmultiplegenomes.RAST.CDS.1531

257. isopentadecanoyl CDPdiacylglycerol serine O phosphatidyltransferase (R_rxn10229), EC 2.7.8.8
   L-Serine + cdpdipdecg => 2 H+ + CMP + psi15  (cytosol)
   Genes: Lelliottia_amnigena_S31_bc31__testmultiplegenomes.RAST.CDS.6628

258. isopentadecanoyl phosphatidylserine decarboxylase (R_rxn10235), EC 4.1.1.65
   2 H+ + psi15 => CO2 + pei15  (cytosol)
   Genes: Lelliottia_amnigena_S31_bc31__testmultiplegenomes.RAST.CDS.1531

259. anteisopentadecanoyl CDPdiacylglycerol serine O phosphatidyltransferase (R_rxn10230), EC 2.7.8.8
   L-Serine + cdpdaipdecg => 2 H+ + CMP + psai15  (cytosol)
   Genes: Lelliottia_amnigena_S31_bc31__testmultiplegenomes.RAST.CDS.6628

260. anteisopentadecanoyl phosphatidylserine decarboxylase (R_rxn10236), EC 4.1.1.65
   2 H+ + psai15 => CO2 + peai15  (cytosol)
   Genes: Lelliottia_amnigena_S31_bc31__testmultiplegenomes.RAST.CDS.1531

261. isohexadecanoyl CDPdiacylglycerol serine O phosphatidyltransferase (R_rxn10231), EC 2.7.8.8
   L-Serine + cdpdihdecg => 2 H+ + CMP + psi16  (cytosol)
   Genes: Lelliottia_amnigena_S31_bc31__testmultiplegenomes.RAST.CDS.6628

262. isohexadecanoyl phosphatidylserine decarboxylase (R_rxn10237), EC 4.1.1.65
   2 H+ + psi16 => CO2 + pei16  (cytosol)
   Genes: Lelliottia_amnigena_S31_bc31__testmultiplegenomes.RAST.CDS.1531

263. CDP diacylglycerol synthetase n C14 0 (R_rxn08307), EC 2.7.7.41
   CTP + 1,2-ditetradecanoyl-sn-glycerol 3-phosphate => H+ + Diphosphate + CDP-1,2-ditetradecanoylglycerol  (cytosol)
   Genes: Lelliottia_amnigena_S31_bc31__testmultiplegenomes.RAST.CDS.841

264. CDP Diacylglycerol pyrophostatase n C14 0 (R_rxn08200), EC 3.6.1.26
   H2O + CDP-1,2-ditetradecanoylglycerol => H+ + CMP + 1,2-ditetradecanoyl-sn-glycerol 3-phosphate  (cytosol)
   Genes: Lelliottia_amnigena_S31_bc31__testmultiplegenomes.RAST.CDS.2368

265. myristoyl CoA hydrolase (R_rxn08441), EC 3.1.2.2
   H2O + Tetradecanoyl-CoA (n-C14:0CoA) => H+ + CoA + Tetradecanoate (n-C14:0)  (cytosol)
   Genes: Lelliottia_amnigena_S31_bc31__testmultiplegenomes.RAST.CDS.556 or Lelliottia_amnigena_S31_bc31__testmultiplegenomes.RAST.CDS.557 or Lelliottia_amnigena_S31_bc31__testmultiplegenomes.RAST.CDS.558

266. RXN0 6973c (R_rxn05737), EC 1.14.14.5
   O2 + Reduced FMN + Taurine => H2O + H+ + FMN + Sulfite + Aminoacetaldehyde  (cytosol)
   Genes: Lelliottia_amnigena_S31_bc31__testmultiplegenomes.RAST.CDS.5752 or Lelliottia_amnigena_S31_bc31__testmultiplegenomes.RAST.CDS.5751

267. aldehyde dehydrogenase aminoacetaldehyde NAD (R_rxn05735)
   H2O + NAD+ + Aminoacetaldehyde => 2 H+ + NADH + Glycine  (cytosol)
   Genes: Lelliottia_amnigena_S31_bc31__testmultiplegenomes.RAST.CDS.1863

268. protein dithiol NADP plus oxidoreductase (R_rxn06526), EC 1.8.1.8
   NADP+ + prodthl <=> H+ + NADPH + prodslfd  (cytosol)
   Genes: Lelliottia_amnigena_S31_bc31__testmultiplegenomes.RAST.CDS.1582 or Lelliottia_amnigena_S31_bc31__testmultiplegenomes.RAST.CDS.1581

269. GcpE protein nuclear gene for chloroplast product (R_rxn06991), EC 1.17.4.3
   2-C-methyl-D-erythritol 2,4-cyclodiphosphate + prodthl => H2O + 1-hydroxy-2-methyl-2-(E)-butenyl 4-diphosphate + prodslfd  (cytosol)
   Genes: unknown gene

270. GTP GTP guanylyltransferase (R_rxn07846), EC 2.7.7.65
   2 GTP => 2 H+ + 2 Diphosphate + cdiGMP  (cytosol)
   Genes: Lelliottia_amnigena_S31_bc31__testmultiplegenomes.RAST.CDS.4248 or Lelliottia_amnigena_S31_bc31__testmultiplegenomes.RAST.CDS.4247

271. cyclic bis3 5diguanylate 3 guanylylhydrolase (R_rxn14146), EC 3.1.4.52
   H2O + cdiGMP <=> H+ + 5'-Phosphoguanylyl(3'->5')guanosine  (cytosol)
   Genes: Lelliottia_amnigena_S31_bc31__testmultiplegenomes.RAST.CDS.2608 or (Lelliottia_amnigena_S31_bc31__testmultiplegenomes.RAST.CDS.7853 or Lelliottia_amnigena_S31_bc31__testmultiplegenomes.RAST.CDS.7850 or Lelliottia_amnigena_S31_bc31__testmultiplegenomes.RAST.CDS.7852 or Lelliottia_amnigena_S31_bc31__testmultiplegenomes.RAST.CDS.7851) or (Lelliottia_amnigena_S31_bc31__testmultiplegenomes.RAST.CDS.2595 or Lelliottia_amnigena_S31_bc31__testmultiplegenomes.RAST.CDS.2596 or Lelliottia_amnigena_S31_bc31__testmultiplegenomes.RAST.CDS.2594) or (Lelliottia_amnigena_S31_bc31__testmultiplegenomes.RAST.CDS.6862 or Lelliottia_amnigena_S31_bc31__testmultiplegenomes.RAST.CDS.6863 or Lelliottia_amnigena_S31_bc31__testmultiplegenomes.RAST.CDS.6861) or (Lelliottia_amnigena_S31_bc31__testmultiplegenomes.RAST.CDS.4552 or Lelliottia_amnigena_S31_bc31__testmultiplegenomes.RAST.CDS.4553 or Lelliottia_amnigena_S31_bc31__testmultiplegenomes.RAST.CDS.4557 or Lelliottia_amnigena_S31_bc31__testmultiplegenomes.RAST.CDS.4555 or Lelliottia_amnigena_S31_bc31__testmultiplegenomes.RAST.CDS.4554) or (Lelliottia_amnigena_S31_bc31__testmultiplegenomes.RAST.CDS.1666 or Lelliottia_amnigena_S31_bc31__testmultiplegenomes.RAST.CDS.1667)

272. 3 hydroxyacyl acyl carrier protein dehydratase n C12 1 (R_rxn07976), EC 4.2.1.61
   (R)-3-hydroxy-cis-dodec-5-enoyl-[acyl-carrier protein] <=> H2O + Trans-3-cis-5-dodecenoyl-[acyl-carrier protein]  (cytosol)
   Genes: Lelliottia_amnigena_S31_bc31__testmultiplegenomes.RAST.CDS.5730 or Lelliottia_amnigena_S31_bc31__testmultiplegenomes.RAST.CDS.831

273. 3 hydroxyacyl acyl carrier protein dehydratase n C14 1 (R_rxn07977), EC 4.2.1.61
   (R)-3-hydroxy-cis-myristol-7-eoyl-[acyl-carrier protein] <=> H2O + Trans-3-cis-7-myristoleoyl-[acyl-carrier protein]  (cytosol)
   Genes: Lelliottia_amnigena_S31_bc31__testmultiplegenomes.RAST.CDS.831 or Lelliottia_amnigena_S31_bc31__testmultiplegenomes.RAST.CDS.5730

274. 3 hydroxyacyl acyl carrier protein dehydratase n C16 1 (R_rxn07978), EC 4.2.1.61
   (R)-3-hydroxy-cis-palm-9-eoyl-[acyl-carrier protein] <=> H2O + Trans-3-cis-9-palmitoleoyl-[acyl-carrier protein]  (cytosol)
   Genes: Lelliottia_amnigena_S31_bc31__testmultiplegenomes.RAST.CDS.5730

275. 3 hydroxyacyl acyl carrier protein dehydratase n C18 1 (R_rxn07980), EC 4.2.1.61
   (R)-3-hydroxy-cis-vacc-11-enoyl-[acyl-carrier protein] <=> H2O + Trans-3-cis-11-vacceoyl-[acyl-carrier protein]  (cytosol)
   Genes: Lelliottia_amnigena_S31_bc31__testmultiplegenomes.RAST.CDS.5730

276. 3 hydroxyacyl acyl carrier protein dehydratase n C4 0 (R_rxn07981), EC 4.2.1.58
   (3R)-3-Hydroxyacyl-[acyl-carrier protein] <=> H2O + But-2-enoyl-[acyl-carrier protein]  (cytosol)
   Genes: Lelliottia_amnigena_S31_bc31__testmultiplegenomes.RAST.CDS.5730

277. UDP N acetyl D mannosaminuronic acid transferase (R_rxn08045)
   UDP-N-acetyl-D-mannosaminouronate + Undecaprenyl diphospho N-acetyl-glucosamine <=> UDP + Undecaprenyl-diphospho-N-acetylglucosamine-N-acetylmannosaminuronate  (cytosol)
   Genes: Lelliottia_amnigena_S31_bc31__testmultiplegenomes.RAST.CDS.2481

278. N Acetyl D glucosamineanhydrousN Acetylmuramyl tripeptide amidase periplasm (R_rxn08073)
   H2O + N-Acetyl-D-glucosamine(anhydrous)N-Acetylmuramyl-tripeptide <=> L-alanine-D-glutamate-meso-2,6-diaminoheptanedioate + N-Acetyl-D-glucosamine(anhydrous)N-Acetylmuramic acid  (cytosol)
   Genes: (Lelliottia_amnigena_S31_bc31__testmultiplegenomes.RAST.CDS.5909 or Lelliottia_amnigena_S31_bc31__testmultiplegenomes.RAST.CDS.5910 or Lelliottia_amnigena_S31_bc31__testmultiplegenomes.RAST.CDS.944) or (Lelliottia_amnigena_S31_bc31__testmultiplegenomes.RAST.CDS.1521 or Lelliottia_amnigena_S31_bc31__testmultiplegenomes.RAST.CDS.5910 or Lelliottia_amnigena_S31_bc31__testmultiplegenomes.RAST.CDS.1519 or Lelliottia_amnigena_S31_bc31__testmultiplegenomes.RAST.CDS.6809 or Lelliottia_amnigena_S31_bc31__testmultiplegenomes.RAST.CDS.1520 or Lelliottia_amnigena_S31_bc31__testmultiplegenomes.RAST.CDS.6808 or Lelliottia_amnigena_S31_bc31__testmultiplegenomes.RAST.CDS.3658 or Lelliottia_amnigena_S31_bc31__testmultiplegenomes.RAST.CDS.5909 or Lelliottia_amnigena_S31_bc31__testmultiplegenomes.RAST.CDS.6810)

279. anhydrous N Acetylmuramyl tripeptide amidase (R_rxn08123)
   H2O + 1,6-anhydrous-N-Acetylmuramyl-tripeptide <=> L-alanine-D-glutamate-meso-2,6-diaminoheptanedioate + 1,6-anhydrous-N-Acetylmuramate  (cytosol)
   Genes: (Lelliottia_amnigena_S31_bc31__testmultiplegenomes.RAST.CDS.5910 or Lelliottia_amnigena_S31_bc31__testmultiplegenomes.RAST.CDS.5909 or Lelliottia_amnigena_S31_bc31__testmultiplegenomes.RAST.CDS.944) or (Lelliottia_amnigena_S31_bc31__testmultiplegenomes.RAST.CDS.6808 or Lelliottia_amnigena_S31_bc31__testmultiplegenomes.RAST.CDS.5909 or Lelliottia_amnigena_S31_bc31__testmultiplegenomes.RAST.CDS.3658 or Lelliottia_amnigena_S31_bc31__testmultiplegenomes.RAST.CDS.6810 or Lelliottia_amnigena_S31_bc31__testmultiplegenomes.RAST.CDS.1520 or Lelliottia_amnigena_S31_bc31__testmultiplegenomes.RAST.CDS.6809 or Lelliottia_amnigena_S31_bc31__testmultiplegenomes.RAST.CDS.1519 or Lelliottia_amnigena_S31_bc31__testmultiplegenomes.RAST.CDS.5910 or Lelliottia_amnigena_S31_bc31__testmultiplegenomes.RAST.CDS.1521)

280. anhydrous N Acetylmuramyl tetrapeptide amidase (R_rxn08124)
   H2O + 1,6-anhydrous-N-Acetylmuramyl-tetrapeptide <=> 1,6-anhydrous-N-Acetylmuramate + L-alanine-D-glutamate-meso-2,6-diaminoheptanedioate-D-alanine  (cytosol)
   Genes: (Lelliottia_amnigena_S31_bc31__testmultiplegenomes.RAST.CDS.944 or Lelliottia_amnigena_S31_bc31__testmultiplegenomes.RAST.CDS.5909 or Lelliottia_amnigena_S31_bc31__testmultiplegenomes.RAST.CDS.5910) or (Lelliottia_amnigena_S31_bc31__testmultiplegenomes.RAST.CDS.1519 or Lelliottia_amnigena_S31_bc31__testmultiplegenomes.RAST.CDS.5910 or Lelliottia_amnigena_S31_bc31__testmultiplegenomes.RAST.CDS.1521 or Lelliottia_amnigena_S31_bc31__testmultiplegenomes.RAST.CDS.1520 or Lelliottia_amnigena_S31_bc31__testmultiplegenomes.RAST.CDS.6809 or Lelliottia_amnigena_S31_bc31__testmultiplegenomes.RAST.CDS.6808 or Lelliottia_amnigena_S31_bc31__testmultiplegenomes.RAST.CDS.3658 or Lelliottia_amnigena_S31_bc31__testmultiplegenomes.RAST.CDS.6810 or Lelliottia_amnigena_S31_bc31__testmultiplegenomes.RAST.CDS.5909)

281. UDP N acetylmuramate L alanyl gamma D glutamyl meso diaminopimelate D alanine ligase (R_rxn09360)
   ATP + UDP-N-acetylmuramate + L-alanine-D-glutamate-meso-2,6-diaminoheptanedioate-D-alanine => H+ + ADP + Phosphate + UDP-N-acetylmuramoyl-L-alanyl-D-gamma-glutamyl-meso-2,6-diaminopimelate-D-alanine  (cytosol)
   Genes: Lelliottia_amnigena_S31_bc31__testmultiplegenomes.RAST.CDS.1414 or Lelliottia_amnigena_S31_bc31__testmultiplegenomes.RAST.CDS.1410 or Lelliottia_amnigena_S31_bc31__testmultiplegenomes.RAST.CDS.1413 or Lelliottia_amnigena_S31_bc31__testmultiplegenomes.RAST.CDS.1415 or Lelliottia_amnigena_S31_bc31__testmultiplegenomes.RAST.CDS.1411 or Lelliottia_amnigena_S31_bc31__testmultiplegenomes.RAST.CDS.1412

282. UDP N acetylmuramoyl L alanyl D gamma glutamyl meso 2 6 diaminopimelate D alanine L D carboxypeptidase (R_rxn09359)
   H2O + UDP-N-acetylmuramoyl-L-alanyl-D-gamma-glutamyl-meso-2,6-diaminopimelate-D-alanine <=> D-Alanine + UDP-N-acetylmuramoyl-L-alanyl-D-gamma-glutamyl-meso-2,6-diaminopimelate  (cytosol)
   Genes: Lelliottia_amnigena_S31_bc31__testmultiplegenomes.RAST.CDS.7892

283. murein D D carboxypeptidase murein5px4p periplasm (R_rxn08890), EC 3.4.16.4
   H2O + Two disacharide linked murein units, pentapeptide crosslinked tetrapeptide (A2pm->D-ala) (middle of chain) <=> D-Alanine + Two disacharide linked murein units, tetrapeptide corsslinked tetrapeptide (A2pm->D-ala) (middle of chain)  (cytosol)
   Genes: Lelliottia_amnigena_S31_bc31__testmultiplegenomes.RAST.CDS.147 or Lelliottia_amnigena_S31_bc31__testmultiplegenomes.RAST.CDS.7424 or Lelliottia_amnigena_S31_bc31__testmultiplegenomes.RAST.CDS.5584 or Lelliottia_amnigena_S31_bc31__testmultiplegenomes.RAST.CDS.5975 or Lelliottia_amnigena_S31_bc31__testmultiplegenomes.RAST.CDS.3089 or Lelliottia_amnigena_S31_bc31__testmultiplegenomes.RAST.CDS.5976 or Lelliottia_amnigena_S31_bc31__testmultiplegenomes.RAST.CDS.5977 or Lelliottia_amnigena_S31_bc31__testmultiplegenomes.RAST.CDS.5585 or Lelliottia_amnigena_S31_bc31__testmultiplegenomes.RAST.CDS.3088 or Lelliottia_amnigena_S31_bc31__testmultiplegenomes.RAST.CDS.5586 or Lelliottia_amnigena_S31_bc31__testmultiplegenomes.RAST.CDS.7425

284. murein D D carboxypeptidase murein5p4p periplasm (R_rxn08893), EC 3.4.16.4
   H2O + Two linked disacharide pentapeptide and tetrapeptide murein units (uncrosslinked, middle of chain) <=> D-Alanine + Two linked disacharide tetrapeptide murein units (uncrosslinked, middle of chain)  (cytosol)
   Genes: Lelliottia_amnigena_S31_bc31__testmultiplegenomes.RAST.CDS.3089 or Lelliottia_amnigena_S31_bc31__testmultiplegenomes.RAST.CDS.7425 or Lelliottia_amnigena_S31_bc31__testmultiplegenomes.RAST.CDS.5585 or Lelliottia_amnigena_S31_bc31__testmultiplegenomes.RAST.CDS.3088 or Lelliottia_amnigena_S31_bc31__testmultiplegenomes.RAST.CDS.5586 or Lelliottia_amnigena_S31_bc31__testmultiplegenomes.RAST.CDS.5976 or Lelliottia_amnigena_S31_bc31__testmultiplegenomes.RAST.CDS.5977 or Lelliottia_amnigena_S31_bc31__testmultiplegenomes.RAST.CDS.7424 or Lelliottia_amnigena_S31_bc31__testmultiplegenomes.RAST.CDS.5584 or Lelliottia_amnigena_S31_bc31__testmultiplegenomes.RAST.CDS.147 or Lelliottia_amnigena_S31_bc31__testmultiplegenomes.RAST.CDS.5975

285. 1 6 anhydrous N Acetylmuramate kinase (R_rxn08136)
   ATP + H2O + 1,6-anhydrous-N-Acetylmuramate => ADP + N-acetylmuramate 6-phosphate  (cytosol)
   Genes: Lelliottia_amnigena_S31_bc31__testmultiplegenomes.RAST.CDS.3888

286. 4 amino 2 methyl 5 phosphomethylpyrimidine synthetase (R_rxn08131)
   H2O + NAD+ + 5-amino-1-(5-phospho-D-ribosyl)imidazole <=> 4 H+ + NADH + 2 Formate + 4-Amino-2-methyl-5-phosphomethylpyrimidine  (cytosol)
   Genes: Lelliottia_amnigena_S31_bc31__testmultiplegenomes.RAST.CDS.1761 or Lelliottia_amnigena_S31_bc31__testmultiplegenomes.RAST.CDS.1763 or Lelliottia_amnigena_S31_bc31__testmultiplegenomes.RAST.CDS.1762 or Lelliottia_amnigena_S31_bc31__testmultiplegenomes.RAST.CDS.1764

287. P1 P5 bis5 adenosylpentaphosphate nucleotidohydrolase ATP forming (R_rxn08137), EC 3.6.1.61
   H2O + P1,P5-Bis(5'-adenosyl) pentaphosphate <=> ATP + ADP  (cytosol)
   Genes: Lelliottia_amnigena_S31_bc31__testmultiplegenomes.RAST.CDS.1063 or Lelliottia_amnigena_S31_bc31__testmultiplegenomes.RAST.CDS.1062

288. arsenate reductase (R_rxn08171)
   H+ + 2 Reduced glutathione + Arsenate <=> H2O + Oxidized glutathione + Arsenite  (cytosol)
   Genes: Lelliottia_amnigena_S31_bc31__testmultiplegenomes.RAST.CDS.4400

289. L allo threonine dehydrogenase (R_rxn08172)
   NADP+ + L-Allo-threonine <=> H+ + NADPH + L-2-Amino-3-oxobutanoate  (cytosol)
   Genes: Lelliottia_amnigena_S31_bc31__testmultiplegenomes.RAST.CDS.5181

290. Biotin sulfoxide reductase (R_rxn08178)
   H+ + NADH + D-biotin d-sulfoxide => H2O + NAD+ + Biotin  (cytosol)
   Genes: (Lelliottia_amnigena_S31_bc31__testmultiplegenomes.RAST.CDS.1822 or Lelliottia_amnigena_S31_bc31__testmultiplegenomes.RAST.CDS.1821) or (Lelliottia_amnigena_S31_bc31__testmultiplegenomes.RAST.CDS.1821 or Lelliottia_amnigena_S31_bc31__testmultiplegenomes.RAST.CDS.1822) or (Lelliottia_amnigena_S31_bc31__testmultiplegenomes.RAST.CDS.1822 or Lelliottia_amnigena_S31_bc31__testmultiplegenomes.RAST.CDS.1821)

291. diacylglycerol kinase n C12 0 (R_rxn08294), EC 2.7.1.107
   ATP + 1,2-Diacyl-sn-glycerol (didodecanoyl, n-C12:0) => ADP + 1,2-didodecanoyl-sn-glycerol 3-phosphate  (cytosol)
   Genes: Lelliottia_amnigena_S31_bc31__testmultiplegenomes.RAST.CDS.1695

292. CDP diacylglycerol synthetase n C12 0 (R_rxn08306), EC 2.7.7.41
   CTP + 1,2-didodecanoyl-sn-glycerol 3-phosphate => H+ + Diphosphate + CDP-1,2-didodecanoylglycerol  (cytosol)
   Genes: Lelliottia_amnigena_S31_bc31__testmultiplegenomes.RAST.CDS.841

293. CDP Diacylglycerol pyrophostatase n C12 0 (R_rxn08199), EC 3.6.1.26
   H2O + CDP-1,2-didodecanoylglycerol => H+ + CMP + 1,2-didodecanoyl-sn-glycerol 3-phosphate  (cytosol)
   Genes: Lelliottia_amnigena_S31_bc31__testmultiplegenomes.RAST.CDS.2368

294. diacylglycerol kinase n C14 0 (R_rxn08295), EC 2.7.1.107
   ATP + 1,2-Diacyl-sn-glycerol (ditetradecanoyl, n-C14:0) => ADP + 1,2-ditetradecanoyl-sn-glycerol 3-phosphate  (cytosol)
   Genes: Lelliottia_amnigena_S31_bc31__testmultiplegenomes.RAST.CDS.1695

295. diacylglycerol kinase n C14 1 (R_rxn08296), EC 2.7.1.107
   ATP + 1,2-Diacyl-sn-glycerol (ditetradec-7-enoyl, n-C14:1) => ADP + 1,2-ditetradec-7-enoyl-sn-glycerol 3-phosphate  (cytosol)
   Genes: Lelliottia_amnigena_S31_bc31__testmultiplegenomes.RAST.CDS.1695

296. CDP diacylglycerol synthetase n C14 1 (R_rxn08308), EC 2.7.7.41
   CTP + 1,2-ditetradec-7-enoyl-sn-glycerol 3-phosphate => H+ + Diphosphate + CDP-1,2-ditetradec-7-enoylglycerol  (cytosol)
   Genes: Lelliottia_amnigena_S31_bc31__testmultiplegenomes.RAST.CDS.841

297. CDP Diacylglycerol pyrophostatase n C14 1 (R_rxn08201), EC 3.6.1.26
   H2O + CDP-1,2-ditetradec-7-enoylglycerol => H+ + CMP + 1,2-ditetradec-7-enoyl-sn-glycerol 3-phosphate  (cytosol)
   Genes: Lelliottia_amnigena_S31_bc31__testmultiplegenomes.RAST.CDS.2368

298. diacylglycerol kinase n C16 0 (R_rxn08297), EC 2.7.1.107
   ATP + 1,2-Diacyl-sn-glycerol (dihexadecanoyl, n-C16:0) => ADP + 1,2-dihexadecanoyl-sn-glycerol 3-phosphate  (cytosol)
   Genes: Lelliottia_amnigena_S31_bc31__testmultiplegenomes.RAST.CDS.1695

299. CDP diacylglycerol synthetase n C16 0 (R_rxn08309), EC 2.7.7.41
   CTP + 1,2-dihexadecanoyl-sn-glycerol 3-phosphate => H+ + Diphosphate + CDP-1,2-dihexadecanoylglycerol  (cytosol)
   Genes: Lelliottia_amnigena_S31_bc31__testmultiplegenomes.RAST.CDS.841

300. CDP Diacylglycerol pyrophostatase n C16 0 (R_rxn08202), EC 3.6.1.26
   H2O + CDP-1,2-dihexadecanoylglycerol => H+ + CMP + 1,2-dihexadecanoyl-sn-glycerol 3-phosphate  (cytosol)
   Genes: Lelliottia_amnigena_S31_bc31__testmultiplegenomes.RAST.CDS.2368

301. diacylglycerol kinase n C16 1 (R_rxn08298), EC 2.7.1.107
   ATP + 1,2-Diacyl-sn-glycerol (dihexadec-9-enoyl, n-C16:1) => ADP + 1,2-dihexadec-9-enoyl-sn-glycerol 3-phosphate  (cytosol)
   Genes: Lelliottia_amnigena_S31_bc31__testmultiplegenomes.RAST.CDS.1695

302. CDP diacylglycerol synthetase n C16 1 (R_rxn08310), EC 2.7.7.41
   CTP + 1,2-dihexadec-9-enoyl-sn-glycerol 3-phosphate => H+ + Diphosphate + CDP-1,2-dihexadec-9-enoylglycerol  (cytosol)
   Genes: Lelliottia_amnigena_S31_bc31__testmultiplegenomes.RAST.CDS.841

303. CDP Diacylglycerol pyrophostatase n C16 1 (R_rxn08203), EC 3.6.1.26
   H2O + CDP-1,2-dihexadec-9-enoylglycerol => H+ + CMP + 1,2-dihexadec-9-enoyl-sn-glycerol 3-phosphate  (cytosol)
   Genes: Lelliottia_amnigena_S31_bc31__testmultiplegenomes.RAST.CDS.2368

304. diacylglycerol kinase n C18 0 (R_rxn08299), EC 2.7.1.107
   ATP + 1,2-Diacyl-sn-glycerol (dioctadecanoyl, n-C18:0) => ADP + 1,2-dioctadecanoyl-sn-glycerol 3-phosphate  (cytosol)
   Genes: Lelliottia_amnigena_S31_bc31__testmultiplegenomes.RAST.CDS.1695

305. CDP diacylglycerol synthetase n C18 0 (R_rxn08311), EC 2.7.7.41
   CTP + 1,2-dioctadecanoyl-sn-glycerol 3-phosphate => H+ + Diphosphate + CDP-1,2-dioctadecanoylglycerol  (cytosol)
   Genes: Lelliottia_amnigena_S31_bc31__testmultiplegenomes.RAST.CDS.841

306. CDP Diacylglycerol pyrophostatase n C18 0 (R_rxn08204), EC 3.6.1.26
   H2O + CDP-1,2-dioctadecanoylglycerol => H+ + CMP + 1,2-dioctadecanoyl-sn-glycerol 3-phosphate  (cytosol)
   Genes: Lelliottia_amnigena_S31_bc31__testmultiplegenomes.RAST.CDS.2368

307. RXN0 382c (R_rxn08380), EC 2.7.1.-
   ATP + 1-deoxy-D-xylulose => H+ + ADP + 1-deoxy-D-xylulose 5-phosphate  (cytosol)
   Genes: Lelliottia_amnigena_S31_bc31__testmultiplegenomes.RAST.CDS.1841 or Lelliottia_amnigena_S31_bc31__testmultiplegenomes.RAST.CDS.1842

308. fatty acid CoA thioesterase tetradecenoate (R_rxn08442)
   H2O + Tetradecenoyl-CoA;(2E)-Tetradecenoyl-CoA => 2 H+ + CoA + Tetradecenoate (n-C14:1)  (cytosol)
   Genes: Lelliottia_amnigena_S31_bc31__testmultiplegenomes.RAST.CDS.558 or Lelliottia_amnigena_S31_bc31__testmultiplegenomes.RAST.CDS.557 or Lelliottia_amnigena_S31_bc31__testmultiplegenomes.RAST.CDS.556

309. RXN 13418c (R_rxn08467), EC 1.14.14.5
   O2 + Reduced FMN + Isethionic acid => H2O + H+ + FMN + Sulfite + Glycolaldehyde  (cytosol)
   Genes: Lelliottia_amnigena_S31_bc31__testmultiplegenomes.RAST.CDS.5751 or Lelliottia_amnigena_S31_bc31__testmultiplegenomes.RAST.CDS.5752

310. FMNH2 dependent monooxygenase ethanesulfonate (R_rxn08469)
   O2 + Reduced FMN + Ethanesulfonate => H2O + H+ + FMN + Acetaldehyde + Sulfite  (cytosol)
   Genes: Lelliottia_amnigena_S31_bc31__testmultiplegenomes.RAST.CDS.5752 or Lelliottia_amnigena_S31_bc31__testmultiplegenomes.RAST.CDS.5751

311. FMNH2 dependent monooxygenase butanesulfonate (R_rxn08470), EC 1.14.14.5
   O2 + Reduced FMN + Butanesulfonate => H2O + H+ + FMN + Sulfite + Butanal  (cytosol)
   Genes: Lelliottia_amnigena_S31_bc31__testmultiplegenomes.RAST.CDS.5752 or Lelliottia_amnigena_S31_bc31__testmultiplegenomes.RAST.CDS.5751

312. FMNH2 dependent monooxygenase sulfoacetate (R_rxn08471)
   O2 + Reduced FMN + Sulfoacetate => H2O + H+ + FMN + Glyoxylate + Sulfite  (cytosol)
   Genes: Lelliottia_amnigena_S31_bc31__testmultiplegenomes.RAST.CDS.5752 or Lelliottia_amnigena_S31_bc31__testmultiplegenomes.RAST.CDS.5751

313. aldehyde dehydrogenase glyoxylate NAD (R_rxn05734)
   H2O + NAD+ + Glyoxylate <=> 2 H+ + NADH + Oxalate  (cytosol)
   Genes: Lelliottia_amnigena_S31_bc31__testmultiplegenomes.RAST.CDS.1863

314. RXN 13329c (R_rxn23589)
   Ammonium + Glyoxylate => H2O + imogly  (cytosol)
   Genes: unknown gene

315. enterobactin FeIII binding spontaneous (R_rxn08502)
   Enterochelin + Iron (Fe3+) => Fe-enterobactin  (extracellular space)
   Genes: unknown gene

316. Gp4G hydrolase (R_rxn08667)
   H2O + gppppg <=> 2 GDP  (cytosol)
   Genes: Lelliottia_amnigena_S31_bc31__testmultiplegenomes.RAST.CDS.1063 or Lelliottia_amnigena_S31_bc31__testmultiplegenomes.RAST.CDS.1062

317. LPS heptose kinase I LPS core synthesis (R_rxn08708)
   ATP + Heptosyl-heptosyl-kdo2-lipidA => 4 H+ + ADP + Phospho-heptosyl-heptosyl-kdo2-lipidA  (cytosol)
   Genes: unknown gene

318. heptosyltransferase III LPS core synthesis (R_rxn08712)
   ADP-L-glycero-D-manno-heptose + Phospho-heptosyl-heptosyl-kdo2-lipidA <=> ADP + Heptosyl-phospho-heptosyl-heptosyl-kdo2-lipidA  (cytosol)
   Genes: Lelliottia_amnigena_S31_bc31__testmultiplegenomes.RAST.CDS.1946 or Lelliottia_amnigena_S31_bc31__testmultiplegenomes.RAST.CDS.1948 or Lelliottia_amnigena_S31_bc31__testmultiplegenomes.RAST.CDS.1947

319. LPS heptose kinase II LPS core synthesis (R_rxn08709)
   ATP + Heptosyl-phospho-heptosyl-heptosyl-kdo2-lipidA => H+ + ADP + Phospho-heptosyl-phospho-heptosyl-heptosyl-kdo2-lipidA  (cytosol)
   Genes: unknown gene

320. 3 deoxy D manno octulosonic acid transferase III LPS core biosynthesis (R_rxn08954)
   CMP-3-deoxy-D-manno-octulosonate + Phospho-heptosyl-phospho-heptosyl-heptosyl-kdo2-lipidA => H+ + CMP + Kdo-phospho-heptosyl-phospho-heptosyl-heptosyl-kdo2-lipidA  (cytosol)
   Genes: unknown gene

321. rhamnosyltransferase I LPS core biosynthesis (R_rxn09225)
   4 H+ + DTDP-L-rhamnose + Kdo-phospho-heptosyl-phospho-heptosyl-heptosyl-kdo2-lipidA => DTDP + Inner core oligosaccharide lipid A (E coli)  (cytosol)
   Genes: unknown gene

322. glucosyltransferase I LPS core synthesis (R_rxn08618)
   UDPglucose + Inner core oligosaccharide lipid A (E coli) => 4 H+ + UDP + Glucosyl-inner core oligosaccharide lipid A  (cytosol)
   Genes: unknown gene

323. galactosyltransferase I LPS core synthesis (R_rxn08583)
   UDPglucose + Glucosyl-inner core oligosaccharide lipid A => UDP + Galactosyl-glucosyl-inner core oligosaccharide lipid A  (cytosol)
   Genes: unknown gene

324. glucosyltransferase II LPS core synthesis (R_rxn08619)
   UDPglucose + Galactosyl-glucosyl-inner core oligosaccharide lipid A => UDP + Glucosyl-galactosyl-glucosyl-inner core oligosaccharide lipid A  (cytosol)
   Genes: unknown gene

325. glucosyltransferase III LPS core synthesis (R_rxn08620)
   UDPglucose + Glucosyl-galactosyl-glucosyl-inner core oligosaccharide lipid A => UDP + Glucosyl-glucosyl-galactosyl-glucosyl-inner core oligosaccharide lipid A  (cytosol)
   Genes: unknown gene

326. heptosyltransferase IV LPS core synthesis (R_rxn08713)
   ADP-L-glycero-D-manno-heptose + Glucosyl-glucosyl-galactosyl-glucosyl-inner core oligosaccharide lipid A => ADP + Core oligosaccharide lipid A  (cytosol)
   Genes: unknown gene

327. lactate oxidation (R_rxn08792), EC 1.1.2.3
   L-Lactate + Ubiquinone-8 => Pyruvate + Ubiquinol-8  (cytosol)
   Genes: Lelliottia_amnigena_S31_bc31__testmultiplegenomes.RAST.CDS.5017 or (Lelliottia_amnigena_S31_bc31__testmultiplegenomes.RAST.CDS.1899 or Lelliottia_amnigena_S31_bc31__testmultiplegenomes.RAST.CDS.1900 or Lelliottia_amnigena_S31_bc31__testmultiplegenomes.RAST.CDS.1898)

328. Lysophospholipase L2 2 acylglycerophosphotidate n C14 1 (R_rxn08819), EC 3.1.1.5
   H2O + 2-tetradec-7-enoyl-sn-glycerol 3-phosphate => 2 H+ + Glycerol 3-phosphate + Tetradecenoate (n-C14:1)  (cytosol)
   Genes: Lelliottia_amnigena_S31_bc31__testmultiplegenomes.RAST.CDS.2513 or Lelliottia_amnigena_S31_bc31__testmultiplegenomes.RAST.CDS.2512

329. Lysophospholipase L2 2 acylglycerophosphoethanolamine n C14 1 (R_rxn08840), EC 3.1.1.5
   H2O + 2-Acyl-sn-glycero-3-phosphoethanolamine (n-C14:1) => H+ + Sn-Glycero-3-phosphoethanolamine + Tetradecenoate (n-C14:1)  (cytosol)
   Genes: Lelliottia_amnigena_S31_bc31__testmultiplegenomes.RAST.CDS.2513 or Lelliottia_amnigena_S31_bc31__testmultiplegenomes.RAST.CDS.2512

330. Lysophospholipase L2 2 acylglycerophosphoglycerol n C14 1 (R_rxn08847), EC 3.1.1.5
   H2O + 2-Acyl-sn-glycero-3-phosphoglycerol (n-C14:1) => H+ + Tetradecenoate (n-C14:1) + Glycerophosphoglycerol  (cytosol)
   Genes: Lelliottia_amnigena_S31_bc31__testmultiplegenomes.RAST.CDS.2513 or Lelliottia_amnigena_S31_bc31__testmultiplegenomes.RAST.CDS.2512

331. murein D D endopeptidase murein4px4px4p periplasm (R_rxn08898)
   H2O + Three disacharide linked murein units (tetrapeptide crosslinked tetrapeptide (A2pm->D-ala) & tetrapeptide corsslinked tetrapeptide (A2pm->D-ala)) (middle of chain) <=> Three disacharide linked murein units (tetrapeptide crosslinked tetrapeptide (A2pm->D-ala), one uncrosslinked tetrapaptide) (middle of chain)  (cytosol)
   Genes: Lelliottia_amnigena_S31_bc31__testmultiplegenomes.RAST.CDS.7424 or Lelliottia_amnigena_S31_bc31__testmultiplegenomes.RAST.CDS.5584 or Lelliottia_amnigena_S31_bc31__testmultiplegenomes.RAST.CDS.147 or Lelliottia_amnigena_S31_bc31__testmultiplegenomes.RAST.CDS.5975 or Lelliottia_amnigena_S31_bc31__testmultiplegenomes.RAST.CDS.3089 or Lelliottia_amnigena_S31_bc31__testmultiplegenomes.RAST.CDS.5586 or Lelliottia_amnigena_S31_bc31__testmultiplegenomes.RAST.CDS.5585 or Lelliottia_amnigena_S31_bc31__testmultiplegenomes.RAST.CDS.3088 or Lelliottia_amnigena_S31_bc31__testmultiplegenomes.RAST.CDS.7425 or Lelliottia_amnigena_S31_bc31__testmultiplegenomes.RAST.CDS.5976 or Lelliottia_amnigena_S31_bc31__testmultiplegenomes.RAST.CDS.5977